Organism: Anaerosphaera multitolerans. Proteins placed by automatic annotation (unreviewed entries).

Sub-pathway: dUMP from dCTP (dUTP route)
Step 2 of 2: dUTP diphosphatase (EC 3.6.1.23). Genes: dut (EF514_08820, A0A437S5B6)
  dUTP + H2O = dUMP + diphosphate + H(+) [RHEA:10248]

Pathway: dUMP biosynthesis (pyrimidine metabolism) in Anaerosphaera multitolerans.
